A KEGG organism pathway
Organism: Clostridium intestinale (Prokaryotes > Bacteria > Clostridia > Clostridium)
Projected from a reference pathway through KEGG orthologs, so not all of it need apply to this organism.
Only part of this genome's gene assignments is listed here.

Genes
- ligA (HZF06_19985): DNA ligase (NAD+) [K01972; EC 6.5.1.2]
- polA (HZF06_13520): DNA polymerase I [K02335; EC 2.7.7.7]
- HZF06_06195: AAA family ATPase [K03657; EC 5.6.2.4]
- pcrA (HZF06_19990): DNA helicase PcrA [K03657; EC 5.6.2.4]
- uvrA (HZF06_02590): excinuclease ABC subunit A [K03701]
- uvrB (HZF06_02540): excinuclease ABC subunit B [K03702]
- mfd (HZF06_21755): transcription-repair coupling factor (superfamily II helicase) [K03723; EC 5.6.2.4]

Name of this pathway: Nucleotide excision repair - Clostridium intestinale
KEGG pathway cint03420
Class: Genetic Information Processing > Replication and repair
